Protein modification > targeting peptide maturation > plastid > carboxy-terminal processing peptidase (CtpA)
Solanum lycopersicum, MapMan bin assignment (PLAZA 5.0)

Identifier: 18.11.3.3
Parent bin: Protein modification > targeting peptide maturation > plastid

Genes assigned to this bin (3):
- LOC101267880 (carboxyl-terminal-processing peptidase 2, chloroplastic)
- LOC101257542 (carboxyl-terminal-processing peptidase 3, chloroplastic)
- Solyc02g071190.4
